Prephenate biosynthesis in Paenibacillus polysaccharolyticus

Class: Metabolic intermediate biosynthesis. Proteins placed by automatic annotation (unreviewed entries).

Sub-pathway: prephenate from chorismate
Step 1 of 1: chorismate mutase (EC 5.4.99.5). Genes: SAMN05720606_103353 (A0A1G5EM26)
  chorismate = prephenate [RHEA:13897]
